AGORA2 Anaerotruncus colihominis ERR1022453: genome-scale metabolic model of Anaerotruncus colihominis ERR1022453 (version 2.01)
AGORA2 reconstructs the metabolism of human-associated microbes: drafts from KBase/ModelSEED refined with the DEMETER pipeline (Heinken et al. 2023, PMID 36658342).

The model has 1075 reactions, 991 metabolites and 766 genes. Metabolites by compartment: cytosol 871, extracellular space 120.

Subsystems (reactions, genes):
- Glycerophospholipid metabolism: 159, 21
- Transport, extracellular: 130, 173
- Exchange/demand reaction: 129, 105
- Fatty acid synthesis: 92, 11
- Nucleotide interconversion: 49, 35
- Cell wall biosynthesis: 29, 17
- Glycolysis/gluconeogenesis: 28, 34
- Vitamin B12 metabolism: 27, 15
- Aminosugar metabolism: 20, 20
- Valine, leucine, and isoleucine metabolism: 18, 17
- Peptide metabolism: 18, 3
- Pentose phosphate pathway: 18, 37
- Citric acid cycle: 16, 14
- Pyruvate metabolism: 16, 32
- Arginine and proline metabolism: 15, 19
- Ubiquinone and other terpenoid-quinone biosynthesis: 15, 1
- Pyrimidine catabolism: 15, 13
- Methionine and cysteine metabolism: 14, 19
- Starch and sucrose metabolism: 14, 7
- Glycine, serine, alanine, and threonine metabolism: 14, 19
- NAD metabolism: 13, 11
- Purine catabolism: 12, 17
- Purine synthesis: 11, 9
- Histidine metabolism: 11, 13
- Reactions with no subsystem: 11, 12
- Terpenoid backbone biosynthesis: 11, 7
- Folate metabolism: 10, 6
- Phenylalanine metabolism: 9, 11
- Fructose and mannose metabolism: 9, 10
- Pentose and glucuronate interconversions: 8, 8
- Fatty acid oxidation: 8, 5
- CoA synthesis: 8, 6
- Thiamine metabolism: 8, 9
- Glyoxylate and dicarboxylate metabolism: 8, 13
- Butanoate metabolism: 7, 6
- Vitamin B6 metabolism: 7, 5
- Pyrimidine synthesis: 7, 10
- Alanine and aspartate metabolism: 6, 9
- Galactose metabolism: 6, 6
- Lysine metabolism: 5, 4
- Tryptophan metabolism: 5, 2
- Urea cycle: 5, 6
- Heme synthesis: 5, 5
- Glutamate metabolism: 5, 11
- Propanoate metabolism: 4, 6
- Cholesterol metabolism: 4, 3
- Vitamin B2 metabolism: 4, 4
- Inositol phosphate metabolism: 4, 3
- Unassigned: 4, 6
- Beta-alanine metabolism: 3, 2
- Nucleotide salvage pathway: 3, 2
- Tyrosine metabolism: 3, 6
- Glutathione metabolism: 2, 3
- tRNA Charging: 2, 2
- ROS detoxification: 2, 3
- Methane metabolism: 1, 2
- Ascorbate and aldarate metabolism: 1, 1
- Biotin metabolism: 1, 1
- Miscellaneous: 1, 0
- Squalene and cholesterol synthesis: 1, 0
- Oxidative phosphorylation: 1, 1
- Selenoamino acid metabolism: 1, 1
- Others: 1, 1
- Sulfur metabolism: 1, 2